Lipoprotein biosynthesis (diacylglyceryl transfer) in Agathobacter rectalis ATCC 33656

Class: Protein modification. Proteins placed by automatic annotation (unreviewed entries).

Member: phosphatidylglycerol--prolipoprotein diacylglyceryl transferase (EC 2.5.1.145). Genes: lgt (EUBREC_2257, C4ZD33), lgt (EUBREC_3627, C4ZE90)
  L-cysteinyl-[prolipoprotein] + a 1,2-diacyl-sn-glycero-3-phospho-(1'-sn-glycerol) = an S-1,2-diacyl-sn-glyceryl-L-cysteinyl-[prolipoprotein] + sn-glycerol 1-phosphate + H(+) [RHEA:56712]
